O-Antigen repeat unit biosynthesis - Streptomyces lincolnensis
KEGG pathway sls00542
Organism: Streptomyces lincolnensis (Prokaryotes > Bacteria > Actinomycetota > Streptomyces)
Projected from a reference pathway through KEGG orthologs, so not all of it need apply to this organism.
Class: Metabolism > Glycan biosynthesis and metabolism

[Genes]
  SLINC_4567: cell surface biosynthesis associated protein [K02851; EC 2.7.8.33, 2.7.8.35]
  SLINC_5756: transferase [K02851; EC 2.7.8.33, 2.7.8.35]
